Organism: Halorubrum saccharovorum DSM 1137. Proteins placed by automatic annotation (unreviewed entries).

Sub-pathway: (S)-malate from fumarate
Step 1 of 1: fumarate hydratase (EC 4.2.1.2). Genes: fumC (C471_04995, M0E5N6)
  (S)-malate = fumarate + H2O [RHEA:12460]

Sub-pathway: isocitrate from oxaloacetate
Step 1 of 2: citrate synthase (unknown stereospecificity) (EC 2.3.3.16); citrate (Si)-synthase (EC 2.3.3.1). Genes: C471_13476 (M0DNL3)
  oxaloacetate + acetyl-CoA + H2O = citrate + CoA + H(+) [RHEA:16845]

Sub-pathway: succinate from succinyl-CoA (ligase route)
Step 1 of 1: succinate--CoA ligase (ADP-forming) (EC 6.2.1.5); succinate--CoA ligase (GDP-forming) (EC 6.2.1.4). Genes: sucC (C471_05005, M0E3J4), sucD (C471_05010, M0E3L0)
  succinate + ATP + CoA = succinyl-CoA + ADP + phosphate [RHEA:17661]
  GTP + succinate + CoA = succinyl-CoA + GDP + phosphate [RHEA:22120]

Pathway: tricarboxylic acid cycle (carbohydrate metabolism) in Halorubrum saccharovorum DSM 1137.
